MapMan bin: Protein homeostasis > ubiquitin-proteasome system > ubiquitin-fold protein conjugation > RUB/NEDD8 conjugation (neddylation) > RUB ligase E3 activities > RUB ligase E3 protein (DCN1)
Species: Citrus clementina
Database: MapMan bin assignment (PLAZA 5.0)
Identifier: 19.2.2.3.4.2
Parent bin: Protein homeostasis > ubiquitin-proteasome system > ubiquitin-fold protein conjugation > RUB/NEDD8 conjugation (neddylation) > RUB ligase E3 activities

Genes assigned to this bin (1):
- LOC18031432 (DCN1-like protein 2)
